Tardiphaga sp. 71_E8_N1_1
=========================

Carbohydrate-active enzymes of this genome, by CAZy family (locus or protein name [GenBank protein]).
Taxonomy ID: 3240784
Lineage: cellular organisms; Bacteria; Pseudomonadati; Pseudomonadota; Alphaproteobacteria; Hyphomicrobiales; Nitrobacteraceae; Tardiphaga; unclassified Tardiphaga
Glycoside Hydrolases (GH) in 35 proteins; GlycosylTransferases (GT) in 50 proteins; Carbohydrate Esterases (CE) in 7 proteins; Carbohydrate-Binding Modules (CBM) in 5 proteins

GH1 (1): AB8A28_25870 [XZC11722.1]
GH3 (1): AB8A28_20725 (NagZ) [XZC10764.1]
GH10 (1): AB8A28_14535 [XZC09608.1]
GH13 (5): AB8A28_01695 [XZC07225.1]; AB8A28_15680 (TreS) [XZC09818.1]; AB8A28_15685 [XZC09819.1]; AB8A28_30620 [XZC12619.1]; AB8A28_15660 (TreY) [XZC09814.1]
GH15 (1): AB8A28_15695 [XZC09821.1]
GH17 (1): AB8A28_21045 [XZC12957.1]
GH17+GT2 (1): AB8A28_21035 [XZC10822.1]
GH19 (2): AB8A28_14045 [XZC09514.1]; AB8A28_18390 [XZC10321.1]
GH23 (4): AB8A28_24725 [XZC12994.1]; AB8A28_25240 [XZC11604.1]; AB8A28_16205 (fragment) [XZC09913.1]; AB8A28_26415 [XZC11823.1]
GH77 (1): AB8A28_15690 (MalQ) [XZC09820.1]
GH102 (1): AB8A28_06720 (MltA) [XZC08152.1]
GH103 (6): AB8A28_20845 [XZC10787.1]; AB8A28_16090 [XZC09892.1]; AB8A28_22610 [XZC11111.1]; AB8A28_12050 [XZC09138.1]; AB8A28_02755 [XZC07425.1]; AB8A28_10925 [XZC08927.1]
GH113 (1): AB8A28_20590 [XZC10737.1]
GH130 (1): AB8A28_01135 [XZC07123.1]
GH176 (1): AB8A28_08520 [XZC08487.1]
GH186 (1): AB8A28_30675 [XZC12627.1]
GHnc (2): AB8A28_05485 [XZC07925.1]; AB8A28_03460 [XZC07549.1]
GT2 (11): AB8A28_17065 [XZC10069.1]; AB8A28_17240 [XZC10103.1]; AB8A28_14350 [XZC09574.1]; AB8A28_23180 [XZC11222.1]; AB8A28_30615 [XZC12618.1]; AB8A28_30670 (MdoH) [XZC13048.1]; AB8A28_17120 [XZC10080.1]; AB8A28_09295 [XZC08625.1]; AB8A28_26935 [XZC11919.1]; AB8A28_21990 [XZC10995.1]; AB8A28_12580 [XZC09239.1]
GT4 (18): AB8A28_17270 [XZC10109.1]; AB8A28_28405 [XZC12197.1]; AB8A28_12205 [XZC09167.1]; AB8A28_01130 [XZC07122.1]; AB8A28_14555 [XZC09612.1]; AB8A28_01185 (fragment) [XZC07133.1]; AB8A28_29195 [XZC12352.1]; AB8A28_29200 [XZC12353.1]; AB8A28_17535 [XZC10158.1]; AB8A28_08175 [XZC08421.1]; AB8A28_11200 [XZC08981.1]; AB8A28_14320 [XZC09568.1]; AB8A28_08505 [XZC08484.1]; AB8A28_14310 [XZC09566.1]; AB8A28_14525 [XZC09606.1]; AB8A28_14520 [XZC09605.1]; AB8A28_20000 [XZC10626.1]; AB8A28_29215 [XZC12356.1]
GT5 (1): AB8A28_29025 (GlgA) [XZC12319.1]
GT9 (1): AB8A28_17545 (WaaF) [XZC10160.1]
GT19 (1): AB8A28_20395 (LpxB) [XZC10699.1]
GT20 (1): AB8A28_04760 [XZC07798.1]
GT25 (1): AB8A28_02410 [XZC07358.1]
GT26 (1): AB8A28_14530 [XZC09607.1]
GT28 (1): AB8A28_16370 (MurG) [XZC09944.1]
GT30 (1): AB8A28_12660 [XZC09255.1]
GT32 (1): AB8A28_07570 [XZC08310.1]
GT35 (1): AB8A28_10075 [XZC12853.1]
GT41 (2): AB8A28_17195 [XZC10094.1]; AB8A28_04285 [XZC07707.1]
GT51 (5): AB8A28_10510 [XZC08847.1]; AB8A28_22005 (PbpC) [XZC10998.1]; AB8A28_22950 [XZC11177.1]; AB8A28_18130 [XZC10271.1]; AB8A28_10555 (MtgA) [XZC08856.1]
GT119 (1): AB8A28_16365 (FtsW) [XZC09943.1]
GT121 (1): AB8A28_02405 [XZC07357.1]
GTnc (1): AB8A28_11485 [XZC09032.1]
CE4 (6): AB8A28_27590 [XZC12041.1]; AB8A28_05095 [XZC07855.1]; AB8A28_19355 [XZC10500.1]; AB8A28_28735 (PuuE) [XZC12263.1]; AB8A28_14230 [XZC09551.1]; AB8A28_19360 [XZC10501.1]
CE11 (1): AB8A28_16430 (LpxC) [XZC09955.1]
CBM48+GH13 (4): AB8A28_15675 (GlgB) [XZC09817.1]; AB8A28_15670 (GlgX) [XZC09816.1]; AB8A28_15665 (TreZ) [XZC09815.1]; AB8A28_01710 (GlgX) [XZC07228.1]
CBM50+CBM50 (1): AB8A28_20785 [XZC10776.1]